RNA biosynthesis > RNA polymerase II-dependent transcription > transcription co-activation > MEDIATOR complex > tail module > component MED16
Arabidopsis thaliana, MapMan bin assignment (PLAZA 5.0)

Identifier: 15.3.4.4.3.6
Parent bin: RNA biosynthesis > RNA polymerase II-dependent transcription > transcription co-activation > MEDIATOR complex > tail module

Genes assigned to this bin (1):
- SFR6 (sensitive to freezing 6)
